Glycogen biosynthesis in Agromyces cerinus subsp. cerinus

Class: Glycan biosynthesis. Proteins placed by automatic annotation (unreviewed entries).

Member: glucose-1-phosphate adenylyltransferase (EC 2.7.7.27). Genes: glgC (SAMN05443544_0869, A0A1N6DY07)
  alpha-D-glucose 1-phosphate + ATP + H(+) = ADP-alpha-D-glucose + diphosphate [RHEA:12120]
Other members. Genes: glgB (SAMN05443544_0504, A0A1N6DN06)
